# Folate transport and metabolism - Abyssicoccus albus
KEGG pathway sbac04981
Organism: Abyssicoccus albus (Prokaryotes > Bacteria > Bacilli > Abyssicoccus)
The steps and any description are KEGG's general ones. This genome's genes are matched to them by orthology.
Class: Organismal Systems > Digestive system

Genes
BVH56_03700: 5-formyltetrahydrofolate cyclo-ligase [K01934; EC 6.3.3.2]
BVH56_04325: dihydrofolate reductase [K00287; EC 1.5.1.3]
BVH56_01385: serine hydroxymethyltransferase [K00600; EC 2.1.2.1]
BVH56_04320: thymidylate synthase [K00560; EC 2.1.1.45]
